Aspergillus caelatus CBS 763.97 v1.0 (Aspcae1)

Carbohydrate-active enzymes of this genome, by CAZy family (JGI protein ids).
Taxonomy ID: 61420
Lineage: cellular organisms; Eukaryota; Opisthokonta; Fungi; Dikarya; Ascomycota; saccharomyceta; Pezizomycotina; leotiomyceta; Eurotiomycetes; Eurotiomycetidae; Eurotiales; Aspergillaceae; Aspergillus; Aspergillus subgen. Circumdati
PMID: 32107379
Glycoside Hydrolases (GH) in 331 proteins; GlycosylTransferases (GT) in 139 proteins; Polysaccharide Lyases (PL) in 26 proteins; Carbohydrate Esterases (CE) in 29 proteins; Auxiliary Activitys (AA) in 78 proteins; Carbohydrate-Binding Modules (CBM) in 57 proteins

GH1 (6): 157244; 128487; 168017; 143497; 170574; 144334
GH2 (8): 122128; 104643; 171183; 167856; 130980; 172168; 130402; 171994
GH3 (27): 166871; 159736; 139309; 168805; 169883; 170765; 140057; 146339; 143335; 134558; 168521; 160206; 69508; 149559; 156371; 113559; 79404; 151637; 154057; 169882; 167551; 145576; 143560; 122741; 141551; 144216; 157980
GH5 (13): 144889; 164067; 126368; 122048; 154262; 172144; 139346; 153169; 171584; 159920; 162611; 76888; 92846
GH5+CBM1 (1): 106784
GH6 (1): 145284
GH7 (3): 58703; 169275; 149510
GH10 (4): 142687; 153064; 140324; 171039
GH10+CBM1 (1): 71787
GH11 (4): 141973; 154829; 143531; 141624
GH12 (5): 153398; 47356; 89313; 147594; 129395
GH13 (13): 165548; 116242; 155791; 163877; 129030; 166865; 119559; 165472; 24487; 158483; 118369; 72082; 148979
GH13+GH133 (1): 30320
GH13+GT5 (3): 168197; 121094; 129026
GH15 (2): 168661; 126661
GH15+CBM20 (1): 128097
GH16 (12): 131623; 15842; 157203; 114527; 166929; 34958; 159846; 120770; 83625; 164499; 104832; 143736
GH17 (5): 105329; 136939; 120476; 157738; 122591
GH18 (12): 150611; 159782; 171268; 140841; 141787; 136953; 166326; 154953; 142795; 147907; 150919; 158111
GH18+CBM18+GH18 (1): 61879
GH18+CBM19 (1): 61779
GH20 (3): 126147; 3680; 167500
GH20+CE16 (1): 168795
GH24 (2): 170710; 153212
GH25 (1): 120135
GH26 (1): 154103
GH27 (1): 171609
GH27+CBM13 (1): 168925
GH27+CBMnc (1): 165246
GH28 (18): 145867; 128452; 146162; 155850; 171889; 167455; 158914; 170616; 170203; 168951; 164484; 140968; 164036; 172179; 31252; 154528; 152355; 142702
GH28+CBM48+GH13 (1): 140189
GH31 (12): 117567; 163878; 166991; 170411; 171996; 143542; 171842; 172336; 93643; 14501; 136316; 167778
GH32 (6): 6560; 171565; 158962; 12103; 165538; 27218
GH33 (1): 154540
GH35 (7): 154666; 171400; 162852; 171810; 104754; 146958; 171106
GH36 (3): 11761; 119013; 168144
GH37 (1): 129190
GH38 (1): 11433
GH43 (12): 35533; 129481; 6772; 167416; 167547; 149376; 6011; 170201; 140504; 137711; 81157; 171965
GH43+CBM35 (3): 148099; 151744; 157260
GH43+CBM91 (6): 171887; 147741; 154332; 165091; 167595; 114019
GH43+CBMnc (2): 165521; 165569
GH47 (5): 158603; 19450; 60793; 121970; 100279
GH51 (4): 136800; 146284; 166651; 136801
GH53 (2): 170359; 146959
GH54+CBM42 (1): 140817
GH55 (3): 7820; 168249; 19785
GH62 (2): 168760; 167593
GH63 (1): 20639
GH65 (1): 122354
GH67 (1): 170715
GH71 (7): 150598; 134593; 142802; 143456; 169162; 126550; 172392
GH71+CBM24+CBM24 (1): 156785
GH71+CBM24+CBM24+CBM24 (1): 168941
GH72 (3): 66581; 129753; 138136
GH72+CBM43 (5): 119049; 121987; 60876; 166025; 169456
GH75 (4): 169583; 127483; 166201; 122434
GH76 (9): 143964; 170048; 143544; 112042; 119092; 172231; 121111; 114534; 170825
GH76+AA3 (1): 141645
GH78 (11): 156109; 146283; 144054; 168960; 166974; 170648; 165029; 142684; 167144; 152595; 133403
GH79 (3): 155659; 156609; 100469
GH81 (1): 142998
GH88 (3): 156383; 164439; 150879
GH89 (1): 121090
GH92 (6): 122362; 172503; 154940; 168882; 165361; 151822
GH93 (4): 168519; 143987; 132686; 31353
GH93+CBMnc (1): 159008
GH95 (2): 170563; 122835
GH105 (4): 170295; 170650; 169511; 141245
GH114 (1): 85026
GH115 (2): 144764; 167927
GH125 (1): 129987
GH128 (1): 124639
GH131 (3): 163055; 152426; 142021
GH132 (2): 111057; 125807
GH134 (3): 157849; 158173; 168312
GH135 (4): 170872; 164472; 165119; 131230
GH136 (1): 156381
GH140 (1): 166879
GH142 (1): 55688
GH154 (3): 170600; 171222; 170463
GHnc (7): 137662; 131966; 155845; 136889; 165326; 19001; 167808
GT1 (14): 165171; 127701; 124456; 14895; 140979; 142686; 146314; 135730; 167263; 132880; 148331; 129161; 140171; 171816
GT2 (17): 167737; 136909; 166393; 122155; 165777; 64442; 114661; 132261; 65355; 166311; 149417; 119593; 167203; 126706; 81446; 160494; 137280
GT3 (1): 131182
GT4 (11): 94445; 120216; 132431; 159116; 163974; 169874; 76053; 124626; 11730; 120580; 170911
GT8 (4): 19877; 157607; 124743; 163005
GT15 (3): 131896; 86319; 26545
GT20 (6): 158095; 84393; 7518; 147174; 84399; 33114
GT21 (1): 49365
GT22 (4): 143898; 51357; 94564; 131924
GT24 (1): 15103
GT31 (4): 129220; 133740; 73780; 121035
GT32 (13): 147260; 135856; 153018; 55994; 168089; 146891; 124122; 166966; 129023; 119096; 171019; 571; 140076
GT33 (1): 84934
GT34 (2): 62970; 135535
GT35 (1): 134416
GT39 (3): 134003; 148895; 37150
GT41 (1): 107525
GT48 (1): 60816
GT50 (1): 11076
GT57 (2): 132097; 129976
GT58 (1): 137744
GT59 (1): 135431
GT61 (1): 145415
GT62 (3): 131958; 147924; 119981
GT66 (1): 57768
GT69 (4): 161019; 147000; 134802; 171079
GT71 (7): 138393; 169653; 143304; 123189; 154026; 167003; 120564
GT76 (2): 64447; 137783
GT90 (3): 121597; 107389; 127943
GT90+GT8 (1): 150853
GT91 (1): 160608
GTnc (19): 42425; 127518; 130812; 170434; 172270; 119015; 62155; 90414; 145950; 125888; 61901; 121037; 104695; 35425; 146382; 116054; 165401; 166010; 121774
PL1 (13): 170869; 119204; 169410; 14319; 171615; 161144; 157162; 125532; 171888; 168116; 165063; 171787; 167855
PL3 (3): 120353; 172022; 163152
PL4 (4): 167806; 171878; 23507; 158901
PL7 (1): 138002
PL9 (1): 148262
PL20 (1): 119253
PL26 (2): 172430; 166127
PL27 (1): 161204
CE1 (2): 171802; 146739
CE4 (2): 131700; 131274
CE5 (7): 170168; 166699; 106441; 170440; 121074; 118143; 140868
CE8 (5): 132105; 170793; 156232; 157276; 129002
CE9 (1): 122961
CE12 (5): 169591; 163906; 169563; 155507; 170646
CE16 (2): 149561; 144931
CEnc (2): 166168; 158663
AA1 (14): 143990; 170130; 160369; 143618; 168474; 132384; 164064; 172553; 164995; 142791; 129922; 93805; 170737; 138627
AA2 (2): 56520; 125663
AA3 (34): 172600; 172610; 161058; 165696; 123078; 169046; 36339; 171083; 152950; 143966; 170068; 164505; 121974; 151681; 140859; 162336; 170278; 120416; 123204; 171335; 167180; 167495; 156567; 137387; 151682; 156812; 171881; 144699; 145379; 108968; 122960; 171193; 164963; 169844
AA4 (1): 165209
AA6 (1): 136959
AA8 (1): 165230
AA8+AA3 (2): 6324; 152405
AA9 (8): 168970; 120142; 160798; 154047; 166753; 165255; 7175; 133278
AA9+CBM1 (2): 142377; 120417
AA11 (4): 132468; 126541; 142313; 68541
AA13 (1): 169415
AA16 (2): 144629; 7766
CBM1+GH5 (1): 172355
CBM13 (4): 41016; 155899; 116236; 152258
CBM14 (2): 160806; 121173
CBM18+CBM18+CBM18 (1): 146988
CBM18+CBM18+GH18 (1): 160627
CBM18+CE4+CBM18 (1): 155064
CBM18+GH16 (1): 137890
CBM21 (1): 16917
CBM32+AA5 (3): 155362; 147901; 122423
CBM48 (2): 75617; 128440
CBM50 (3): 163928; 166680; 145829
CBM50+CBM50 (1): 30987
CBM50+CBM50+CBM18+GH18 (1): 100607
CBM50+CBM50+CBM50+CBM50 (1): 147753
CBM50+CBM50+CBM50+CBM50+CBM50 (1): 164080
CBM63 (1): 123321
CBM87+CE18 (1): 139240